Pathway: Pyrimidine metabolism - Methanobrevibacter ruminantium
KEGG pathway mru00240
Organism: Methanobrevibacter ruminantium (Prokaryotes > Archaea > Methanobacteriota > Methanobrevibacter)
Derived from the reference map by orthology, which does not show that the pathway is active here.
Class: Metabolism > Nucleotide metabolism

[De novo pyrimidine biosynthesis, glutamine (+ PRPP) => UMP (module M00051, complete in this genome)]
1) L-Glutamine => Carbamoyl phosphate. 2 ATP + L-Glutamine + HCO3- + H2O <=> 2 ADP + Orthophosphate + L-Glutamate + Carbamoyl phosphate (R00575, EC 6.3.5.5). Catalysed by carbamoyl-phosphate synthase large subunit: carB (mru_1791); carbamoyl-phosphate synthase small subunit: carA (mru_1792).
2) Carbamoyl phosphate => N-Carbamoyl-L-aspartate. Carbamoyl phosphate + L-Aspartate <=> Orthophosphate + N-Carbamoyl-L-aspartate (R01397, EC 2.1.3.2). Catalysed by aspartate carbamoyltransferase catalytic subunit: pyrB (mru_0005); aspartate carbamoyltransferase regulatory subunit: pyrI (mru_1725).
3) N-Carbamoyl-L-aspartate <=> (S)-Dihydroorotate. (S)-Dihydroorotate + H2O <=> N-Carbamoyl-L-aspartate (R01993, EC 3.5.2.3). Catalysed by dihydroorotase: pyrC (mru_1904).
4) (S)-Dihydroorotate <=> Orotate. (S)-Dihydroorotate + NAD+ <=> Orotate + H+ + NADH (R01869, EC 1.3.1.14). Catalysed by dihydroorotate dehydrogenase electron transfer subunit: pyrK (mru_1985); dihydroorotate dehydrogenase (NAD+) catalytic subunit: pyrD (mru_1986).
5) Orotate + 5-Phospho-alpha-D-ribose 1-diphosphate <=> Orotidine 5'-phosphate. Orotidine 5'-phosphate + Diphosphate <=> Orotate + 5-Phospho-alpha-D-ribose 1-diphosphate (R01870, EC 2.4.2.10). Catalysed by orotate phosphoribosyltransferase: pyrE2 (mru_1783).
6) Orotidine 5'-phosphate => UMP. Orotidine 5'-phosphate <=> UMP + CO2 (R00965, EC 4.1.1.23). Catalysed by orotidine-5'-phosphate decarboxylase: pyrF (mru_1055).

[Pyrimidine ribonucleotide biosynthesis, UMP => UDP/UTP,CDP/CTP (module M00052, complete in this genome)]
1) UMP <=> UDP. ATP + UMP <=> ADP + UDP (R00158, EC 2.7.4.22). Catalysed by uridylate kinase: pyrH (mru_0722).
2) UDP <=> UTP. ATP + UDP <=> ADP + UTP (R00156, EC 2.7.4.6). Catalysed by nucleoside-diphosphate kinase: ndk (mru_1487).
3) UTP => CTP. ATP + UTP + Ammonia <=> ADP + Orthophosphate + CTP (R00571, EC 6.3.4.2). Catalysed by CTP synthase: pyrG (mru_1237). Alternatively: ATP + UTP + L-Glutamine + H2O <=> ADP + Orthophosphate + CTP + L-Glutamate (R00573, EC 6.3.4.2). Catalysed by CTP synthase: pyrG.
4) CTP <=> CDP. ATP + CDP <=> ADP + CTP (R00570, EC 2.7.4.6). Catalysed by nucleoside-diphosphate kinase: ndk.

[Pyrimidine deoxyribonucleotide biosynthesis, UDP => dTTP (module M00938, partly present)]
1) UDP => dUDP. Reaction R02018. No gene is listed for this step.
2) dUDP <=> dUTP. ATP + dUDP <=> ADP + dUTP (R02331, EC 2.7.4.6). Catalysed by nucleoside-diphosphate kinase: ndk.
3) dUTP => dUMP. dUTP + H2O <=> dUMP + Diphosphate (R02100, EC 3.6.1.23). Catalysed by dUTP diphosphatase: dut (mru_1048).
4) dUMP => dTMP. dUMP + 5,10-Methylenetetrahydrofolate <=> Dihydrofolate + dTMP (R02101, EC 2.1.1.45). Catalysed by thymidylate synthase: thyA (mru_2105).
5) dTMP => dTDP. ATP + dTMP <=> ADP + dTDP (R02094, EC 2.7.4.9). Catalysed by dTMP kinase: tmk2 (mru_1226), tmk1 (mru_0586).
6) dTDP <=> dTTP. ATP + dTDP <=> ADP + dTTP (R02093, EC 2.7.4.6). Catalysed by nucleoside-diphosphate kinase: ndk.

[Further reactions]
  Uracil => UMP. UMP + Diphosphate <=> Uracil + 5-Phospho-alpha-D-ribose 1-diphosphate (R00966, EC 2.4.2.9). Catalysed by uracil phosphoribosyltransferase: upp (mru_1372).
  UMP => Uridine. UMP + H2O <=> Uridine + Orthophosphate (R00963, EC 3.1.3.5). Catalysed by 5'/3'-nucleotidase: surE1 (mru_2104), surE2 (mru_0420).
  dUMP => dUDP. ATP + dUMP <=> ADP + dUDP (R02098, EC 2.7.4.9). Catalysed by dTMP kinase: tmk2, tmk1.
  dUMP => Deoxyuridine. dUMP + H2O <=> Deoxyuridine + Orthophosphate (R02102, EC 3.1.3.5). Catalysed by 5'/3'-nucleotidase: surE1, surE2.
  dTMP => Thymidine. dTMP + H2O <=> Thymidine + Orthophosphate (R01569, EC 3.1.3.5). Catalysed by 5'/3'-nucleotidase: surE1, surE2.
  UTP => dUTP. UTP + Formate <=> dUTP + CO2 + H2O (R11635, EC 1.1.98.6). Catalysed by ribonucleoside-triphosphate reductase (formate): nrdD (mru_0241).
  Cytosine => Uracil. Cytosine + H2O <=> Uracil + Ammonia (R00974, EC 3.5.4.1). Catalysed by cytosine/creatinine deaminase: mru_2199.
  Cytidine => CMP. ATP + Cytidine <=> ADP + CMP (R00513, EC 2.7.1.213). Catalysed by nucleoside kinase: mru_0246.
  CMP => Cytidine. CMP + H2O <=> Cytidine + Orthophosphate (R00511, EC 3.1.3.5). Catalysed by 5'/3'-nucleotidase: surE1, surE2.
  CMP <=> CDP. ATP + CMP <=> ADP + CDP (R00512, EC 2.7.4.25). Catalysed by CMP/dCMP kinase: cmk (mru_0879).
  dCDP <=> dCTP. ATP + dCDP <=> ADP + dCTP (R02326, EC 2.7.4.6). Catalysed by nucleoside-diphosphate kinase: ndk.
  dCMP => dUMP. dCMP + H2O <=> dUMP + Ammonia (R01663, EC 3.5.4.12). Catalysed by dCMP deaminase: mru_1286.
  dCMP => Deoxycytidine. dCMP + H2O <=> Deoxycytidine + Orthophosphate (R01664, EC 3.1.3.5). Catalysed by 5'/3'-nucleotidase: surE1, surE2.
  dCMP <=> dCDP. ATP + dCMP <=> ADP + dCDP (R01665, EC 2.7.4.25). Catalysed by CMP/dCMP kinase: cmk.
  2'-Deoxy-5-hydroxymethylcytidine-5'-diphosphate => 2'-Deoxy-5-hydroxymethylcytidine-5'-triphosphate. 2'-Deoxy-5-hydroxymethylcytidine-5'-diphosphate + ATP <=> 2'-Deoxy-5-hydroxymethylcytidine-5'-triphosphate + ADP (R00139, EC 2.7.4.6). Catalysed by nucleoside-diphosphate kinase: ndk.
  dCTP => dUTP. dCTP + H2O <=> dUTP + Ammonia (R02325, EC 3.5.4.13). Catalysed by dCTP deaminase: dcd (mru_0652).
  CTP => dCTP. CTP + Formate <=> dCTP + CO2 + H2O (R11636, EC 1.1.98.6). Catalysed by ribonucleoside-triphosphate reductase (formate): nrdD.
  5-Methylcytosine => Thymine. 5-Methylcytosine + H2O <=> Thymine + Ammonia (R01411, EC 3.5.4.1). Catalysed by cytosine/creatinine deaminase: mru_2199.
  3'-UMP => Uridine. 3'-UMP + H2O <=> Uridine + Orthophosphate (R01877, EC 3.1.3.6). Catalysed by 5'/3'-nucleotidase: surE1, surE2.
  3'-CMP => Cytidine. 3'-CMP + H2O <=> Cytidine + Orthophosphate (R02370, EC 3.1.3.6). Catalysed by 5'/3'-nucleotidase: surE1, surE2.

[Modules complete in this genome]
  De novo pyrimidine biosynthesis, glutamine (+ PRPP) => UMP (M00051)
  Pyrimidine ribonucleotide biosynthesis, UMP => UDP/UTP,CDP/CTP (M00052)
